Alpha-ribazole biosynthesis in Ureibacillus thermophilus

Class: Nucleoside biosynthesis. Proteins placed by automatic annotation (unreviewed entries).

Sub-pathway: alpha-ribazole from 5,6-dimethylbenzimidazole
Step 1 of 2: nicotinate-nucleotide--dimethylbenzimidazole phosphoribosyltransferase (EC 2.4.2.21). Genes: cobT (DKZ56_03480, A0A4P6UR96)
  5,6-dimethylbenzimidazole + nicotinate beta-D-ribonucleotide = alpha-ribazole 5'-phosphate + nicotinate + H(+) [RHEA:11196]
